Organism: Humulus lupulus
Source: HopCyc enzyme list, placed on PMN pathways by enzyme name (computationally predicted pathway/genome database)

Reactions in order:
1. ternatin C5 + 1-O-coumaroyl-β-D-glucose => ternatin C3 + D-glucopyranose (EC 2.3.1.-)
   enzyme: delphinidin 3-(6\"-malonyl)glucoside-3',5'-diglucoside 6\"'-p-coumaroyltransferase, encoded by 001631F.G32, 006591F.G3, 000467F.G43, 004352F.G14, 000467F.G44

Genes (5): 001631F.G32, 006591F.G3, 000467F.G43, 004352F.G14, 000467F.G44

Pathway name: ternatin C3 biosynthesis

Identifier: PWY-7280
Pathway class: Anthocyanin Biosynthesis
Linked pathways: ternatin C5 -> ternatin C5 biosynthesis
Expected taxonomic range: Magnoliopsida
Expected taxonomic range: Magnoliopsida
References: PMID 12482461, 14568080, 8991946, 9834153, 20054474

Summary (from the reference record of this pathway):
Ternatins are a group of 15 polyacetylated delphinidin glucosides that confer blue color to the petals of butterfly pea (Clitoria ternatea). The general structure of ternatins consists of malonylated delphinidin 3,3',5'-triglucosides having 3',5'-side chains with alternating D-glucose and p-coumaric acid units of varying lengths [PMID 8991946] [PMID 12482461]. Ternatins are categorized into three major groups, the A, B and D series that are characterized by either two D-glucose attached to the 3' and 5' position of the B-ring (A-series), a D-glucose and an acylated (p-coumaric acid) glucose chain (B-series) or two acylated glucose units (D-series) affixed to this position [PMID 9834153]. The variation of flower color depends on the chemical composition of the involved anthocyanins [PMID 20054474]. The blue flower color of butterfly-pea changes to other hues, such as mauve and white because of the lack of ternatins that contain acylated glucose units and an overall decreased content of anthocyanins [PMID 14568080]. The simplest ternatin is ternatin C5 (see ternatin C5 biosynthesis), which is the starting point for the formation of more complex ternatins, such as ternatin C3 (this pathway) and the most complex ternatin A1 and its intermediates. Ternatin C3 is an intermediate towards the formation of ternatin A1 which is formed through a series of acylation and glucosylation steps, however, the actual sequence and corresponding enzymes of this pathway remain to be characterized. The enzyme catalyzing the acylation of ternatin C5 to form ternatin C3 has been purified and cloned from petals of Clitoria ternatea and shown to belong to the class of serine carboxypeptide like acyltransferases utilizing 1-O-(4-coumaroyl)-β-D-glucose as acyl donor.
